# Lysine biosynthesis - Pseudohongiella spirulinae
KEGG pathway pspi00300
Organism: Pseudohongiella spirulinae (Prokaryotes > Bacteria > other Gammaproteobacteria > Pseudohongiella)
Projected from a reference pathway through KEGG orthologs, so not all of it need apply to this organism.
Class: Metabolism > Amino acid metabolism

Lysine biosynthesis, succinyl-DAP pathway, aspartate => lysine (module M00016, complete in this genome)
1. L-Aspartate => 4-Phospho-L-aspartate. ATP + L-Aspartate <=> ADP + 4-Phospho-L-aspartate (R00480, EC 2.7.2.4). Catalysed by aspartate kinase: PS2015_1254, PS2015_2166.
2. 4-Phospho-L-aspartate => L-Aspartate 4-semialdehyde. L-Aspartate 4-semialdehyde + Orthophosphate + NADP+ <=> 4-Phospho-L-aspartate + NADPH + H+ (R02291, EC 1.2.1.11). Catalysed by aspartate-semialdehyde dehydrogenase: PS2015_1854.
3. L-Aspartate 4-semialdehyde => (2S,4S)-4-Hydroxy-2,3,4,5-tetrahydrodipicolinate. L-Aspartate 4-semialdehyde + Pyruvate <=> (2S,4S)-4-Hydroxy-2,3,4,5-tetrahydrodipicolinate + H2O (R10147, EC 4.3.3.7). Catalysed by 4-hydroxy-tetrahydrodipicolinate synthase: PS2015_1911.
4. (2S,4S)-4-Hydroxy-2,3,4,5-tetrahydrodipicolinate => 2,3,4,5-Tetrahydrodipicolinate. 2,3,4,5-Tetrahydrodipicolinate + NAD+ + H2O <=> (2S,4S)-4-Hydroxy-2,3,4,5-tetrahydrodipicolinate + NADH + H+ (R04198, EC 1.17.1.8). Catalysed by 4-hydroxy-tetrahydrodipicolinate reductase: PS2015_2669. Alternatively: 2,3,4,5-Tetrahydrodipicolinate + NADP+ + H2O <=> (2S,4S)-4-Hydroxy-2,3,4,5-tetrahydrodipicolinate + NADPH + H+ (R04199, EC 1.17.1.8). Catalysed by 4-hydroxy-tetrahydrodipicolinate reductase: PS2015_2669.
5. 2,3,4,5-Tetrahydrodipicolinate => N-Succinyl-2-L-amino-6-oxoheptanedioate. Succinyl-CoA + 2,3,4,5-Tetrahydrodipicolinate + H2O <=> CoA + N-Succinyl-2-L-amino-6-oxoheptanedioate (R04365, EC 2.3.1.117). Catalysed by 2,3,4,5-tetrahydropyridine-2,6-dicarboxylate N-succinyltransferase: PS2015_1583.
6. N-Succinyl-2-L-amino-6-oxoheptanedioate <=> N-Succinyl-LL-2,6-diaminoheptanedioate. N-Succinyl-LL-2,6-diaminoheptanedioate + 2-Oxoglutarate <=> N-Succinyl-2-L-amino-6-oxoheptanedioate + L-Glutamate (R04475, EC 2.6.1.17). Catalysed by acetylornithine/N-succinyldiaminopimelate aminotransferase: PS2015_1790, PS2015_2105.
7. N-Succinyl-LL-2,6-diaminoheptanedioate => LL-2,6-Diaminoheptanedioate. N-Succinyl-LL-2,6-diaminoheptanedioate + H2O <=> Succinate + LL-2,6-Diaminoheptanedioate (R02734, EC 3.5.1.18). Catalysed by succinyl-diaminopimelate desuccinylase: PS2015_1584.
8. LL-2,6-Diaminoheptanedioate <=> meso-2,6-Diaminoheptanedioate (R02735, EC 5.1.1.7). Catalysed by diaminopimelate epimerase: PS2015_422.
9. meso-2,6-Diaminoheptanedioate => L-Lysine. meso-2,6-Diaminoheptanedioate <=> L-Lysine + CO2 (R00451, EC 4.1.1.20). Catalysed by diaminopimelate decarboxylase: PS2015_423.

Further reactions
meso-2,6-Diaminoheptanedioate => UDP-N-acetylmuramoyl-L-alanyl-gamma-D-glutamyl-meso-2,6-diaminopimelate. ATP + UDP-N-acetylmuramoyl-L-alanyl-D-glutamate + meso-2,6-Diaminoheptanedioate <=> ADP + Orthophosphate + UDP-N-acetylmuramoyl-L-alanyl-gamma-D-glutamyl-meso-2,6-diaminopimelate (R02788, EC 6.3.2.13). Catalysed by UDP-N-acetylmuramoyl-L-alanyl-D-glutamate--2,6-diaminopimelate ligase: PS2015_2300.
UDP-N-acetylmuramoyl-L-alanyl-gamma-D-glutamyl-meso-2,6-diaminopimelate => UDP-N-acetylmuramoyl-L-alanyl-D-glutamyl-6-carboxy-L-lysyl-D-alanyl-D-alanine. ATP + UDP-N-acetylmuramoyl-L-alanyl-gamma-D-glutamyl-meso-2,6-diaminopimelate + D-Alanyl-D-alanine <=> ADP + Orthophosphate + UDP-N-acetylmuramoyl-L-alanyl-D-glutamyl-6-carboxy-L-lysyl-D-alanyl-D-alanine (R04617, EC 6.3.2.10). Catalysed by UDP-N-acetylmuramoyl-tripeptide--D-alanyl-D-alanine ligase: PS2015_2299.
L-Homoserine <=> L-Aspartate 4-semialdehyde. L-Homoserine + NAD+ <=> L-Aspartate 4-semialdehyde + NADH + H+ (R01773, EC 1.1.1.3). Catalysed by homoserine dehydrogenase: PS2015_1248.
L-Homoserine <=> L-Aspartate 4-semialdehyde. L-Homoserine + NADP+ <=> L-Aspartate 4-semialdehyde + NADPH + H+ (R01775, EC 1.1.1.3). Catalysed by homoserine dehydrogenase: PS2015_1248.

Modules complete in this genome
Lysine biosynthesis, succinyl-DAP pathway, aspartate => lysine (M00016)
